L-methionine biosynthesis via salvage pathway in Helicobacter fennelliae MRY12-0050

Class: Amino-acid biosynthesis. Proteins placed by automatic annotation (unreviewed entries).

Other members. Genes: HFN_0574 (T1DWA7)
